TRNA-queuosine biosynthesis in Salinispira pacifica

Class: tRNA modification. Proteins placed by automatic annotation (unreviewed entries).

Member: tRNA-guanosine(34) preQ1 transglycosylase (EC 2.4.2.29). Genes: tgt (L21SP2_1805, V5WHT4)
  7-aminomethyl-7-carbaguanine + guanosine(34) in tRNA = 7-aminomethyl-7-carbaguanosine(34) in tRNA + guanine [RHEA:24104]
Member: S-adenosylmethionine:tRNA ribosyltransferase-isomerase (EC 2.4.99.17). Genes: queA (L21SP2_1826, V5WJ57)
  7-aminomethyl-7-carbaguanosine(34) in tRNA + S-adenosyl-L-methionine = epoxyqueuosine(34) in tRNA + adenine + L-methionine + 2 H(+) [RHEA:32155]
